Pathway: Caprolactam degradation - Botrimarina mediterranea
KEGG pathway bmei00930
Organism: Botrimarina mediterranea (Prokaryotes > Bacteria > Planctomycetota > Botrimarina)
Derived from the reference map by orthology, which does not show that the pathway is active here.
Class: Metabolism > Xenobiotics biodegradation and metabolism

[Reactions]
  epsilon-Caprolactone => 6-Hydroxyhexanoic acid. epsilon-Caprolactone + H2O <=> 6-Hydroxyhexanoic acid (R03751, EC 3.1.1.17). Catalysed by gluconolactonase: gnl (Spa11_36670).
  5-Carboxy-2-pentenoyl-CoA => (3S)-3-Hydroxyadipyl-CoA. 5-Carboxy-2-pentenoyl-CoA + H2O <=> (3S)-3-Hydroxyadipyl-CoA (R06942, EC 4.2.1.17). Catalysed by 3-hydroxyacyl-CoA dehydrogenase / enoyl-CoA hydratase / 3-hydroxybutyryl-CoA epimerase / enoyl-CoA isomerase: fadB (Spa11_03760).
  (3S)-3-Hydroxyadipyl-CoA => 3-Oxoadipyl-CoA. (3S)-3-Hydroxyadipyl-CoA + NAD+ <=> 3-Oxoadipyl-CoA + NADH + H+ (R06941, EC 1.1.1.35). Catalysed by 3-hydroxyacyl-CoA dehydrogenase / enoyl-CoA hydratase / 3-hydroxybutyryl-CoA epimerase / enoyl-CoA isomerase: fadB.
